# Glycosaminoglycan biosynthesis - heparan sulfate / heparin - Peromyscus leucopus (white-footed mouse)
KEGG pathway pleu00534
Organism: Peromyscus leucopus (white-footed mouse) (Eukaryotes > Animals > Mammals > Rodents)
Derived from the reference map by orthology, which does not show that the pathway is active here.
Class: Metabolism > Glycan biosynthesis and metabolism

## Glycosaminoglycan biosynthesis, linkage tetrasaccharide (module M00057, complete in this genome)
1. [Protein]-L-serine => (Xyl)1 (Ser)1. UDP-D-xylose + [Protein]-L-serine <=> UDP + G00154 (R05925, EC 2.4.2.26). Catalysed by protein xylosyltransferase: Xylt1 (114692136), Xylt2 (114692896).
2. (Xyl)1 (Ser)1 => (Gal)1 (Xyl)1 (Ser)1. UDP-D-galactose + G00154 <=> UDP + G00155 (R05926, EC 2.4.1.133). Catalysed by xylosylprotein 4-beta-galactosyltransferase: B4galt7 (114689032).
3. (Gal)1 (Xyl)1 (Ser)1 => (Gal)2 (Xyl)1 (Ser)1. UDP-D-galactose + G00155 <=> UDP + G00156 (R05927, EC 2.4.1.134). Catalysed by galactosylxylosylprotein 3-beta-galactosyltransferase: B3galt6 (114708248).
4. (Gal)2 (Xyl)1 (Ser)1 => (Gal)2 (GlcA)1 (Xyl)1 (Ser)1. UDP-D-glucuronate + G00156 <=> UDP + G00157 (R05928, EC 2.4.1.135). Catalysed by galactosylgalactosylxylosylprotein 3-beta-glucuronosyltransferase 3: B3gat3 (114683612).

## Glycosaminoglycan biosynthesis, heparan sulfate backbone (module M00059, complete in this genome)
1. (Gal)2 (GlcA)1 (Xyl)1 (Ser)1 => (Gal)2 (GlcA)1 (GlcNAc)1 (Xyl)1 (Ser)1. UDP-N-acetyl-D-glucosamine + G00157 <=> UDP + G00162 (R05930, EC 2.4.1.223). Catalysed by alpha-1,4-N-acetylglucosaminyltransferase EXTL2: Extl2 (114707427); alpha-1,4-N-acetylglucosaminyltransferase EXTL3: Extl3 (114707292).
2. (Gal)2 (GlcA)1 (GlcNAc)1 (Xyl)1 (Ser)1 => (Gal)2 (GlcA)2 (GlcNAc)1 (Xyl)1 (Ser)1. UDP-D-glucuronate + G00162 <=> UDP + G00163 (R05935, EC 2.4.1.225). Catalysed by glucuronyl/N-acetylglucosaminyl transferase EXT1: Ext1 (114694845); glucuronyl/N-acetylglucosaminyl transferase EXT2: Ext2 (114699729).
3. (Gal)2 (GlcA)2 (GlcNAc)1 (Xyl)1 (Ser)1 => (Gal)2 (GlcA)2 (GlcNAc)2 (Xyl)1 (Ser)1. UDP-N-acetyl-D-glucosamine + G00163 <=> UDP + G00164 (R05936, EC 2.4.1.224). Catalysed by alpha-1,4-N-acetylglucosaminyltransferase EXTL1: 114697258; alpha-1,4-N-acetylglucosaminyltransferase EXTL3: Extl3.

## Further reactions
G00164 + UDP-D-glucuronate <=> G00165 + UDP (R10138, EC 2.4.1.225). Catalysed by glucuronyl/N-acetylglucosaminyl transferase EXT1: Ext1; glucuronyl/N-acetylglucosaminyl transferase EXT2: Ext2.
G00165 + UDP-N-acetyl-D-glucosamine <=> G13062 + UDP (R10139, EC 2.4.1.224). Catalysed by glucuronyl/N-acetylglucosaminyl transferase EXT1: Ext1; glucuronyl/N-acetylglucosaminyl transferase EXT2: Ext2.

## Other genes on the map
Hs3st1 (114708339): [heparan sulfate]-glucosamine 3-sulfotransferase 1 [K01024; EC 2.8.2.23]
Glce (114691670): heparosan-N-sulfate-glucuronate 5-epimerase [K01793; EC 5.1.3.17]
Hs2st1 (114686554): heparan sulfate 2-O-sulfotransferase HS2ST1 [K02513; EC 2.8.2.-]
Hs6st1 (114690524): heparan sulfate 6-O-sulfotransferase HS6ST1 [K02514; EC 2.8.2.-]
Ndst1 (114707408): heparan sulfate N-deacetylase/N-sulfotransferase NDST1 [K02576; EC 3.5.1.-, 2.8.2.8]
Ndst2 (114700206): heparan sulfate N-deacetylase/N-sulfotransferase NDST2 [K02577; EC 3.5.1.-, 2.8.2.8]
Ndst3 (114701386): heparan sulfate N-deacetylase/N-sulfotransferase NDST3 [K02578; EC 3.5.1.-, 2.8.2.8]
Ndst4 (114684608): heparan sulfate N-deacetylase/N-sulfotransferase NDST4 [K02579; EC 3.5.1.-, 2.8.2.8]
Hs3st2 (114692188): [heparan sulfate]-glucosamine 3-sulfotransferase 2 [K07808; EC 2.8.2.29]
Hs3st3b1 (114693110): [heparan sulfate]-glucosamine 3-sulfotransferase 3 [K07809; EC 2.8.2.30]
Hs3st3a1 (114693112): [heparan sulfate]-glucosamine 3-sulfotransferase 3 [K07809; EC 2.8.2.30]
Hs6st2 (114705277): heparan sulfate 6-O-sulfotransferase HS6ST2 [K08102; EC 2.8.2.-]
Hs6st3 (114692508): heparan sulfate 6-O-sulfotransferase HS6ST3 [K08103; EC 2.8.2.-]
Hs3st5 (114681828): [heparan sulfate]-glucosamine 3-sulfotransferase 5 [K08104; EC 2.8.2.23]
114696874: [heparan sulfate]-glucosamine 3-sulfotransferase 5 [K08104; EC 2.8.2.23]

## Modules complete in this genome
Glycosaminoglycan biosynthesis, linkage tetrasaccharide (M00057)
Glycosaminoglycan biosynthesis, heparan sulfate backbone (M00059)
